Photorespiration

Organism: Olea europaea var. sylvestris
Source: Plant Reactome R-OES-1119312; GO: photorespiration (GO:0009853)

Inferred computationally, by protein orthology, from the curated rice pathway; names of forms and residue numbers follow that pathway's proteins.

Part of: Metabolism and regulation

Steps (the source gives no order; links and order are inferred where one step's product is used by another):

(1) glycolate+O2 -> glyoxylate+H2O2
Equation: glycolate -> glyoxylate
Compartment: peroxisomal matrix
Enzyme or catalyst: GLO, (S)-2-hydroxy-acid oxidase activity (EC 1.1.3.15)
Where:
  GLO = any of Homologues of Glycolate oxidase, OE9A074087
  Homologues of Glycolate oxidase = any of OE9A113573, OE9A016382, OE9A100805
Next: step 4, step 2

(2) serine+glyoxylate -> glycine+hydroxypyruvate
Equation: L-Ser + glyoxylate -> hydroxypyruvate + Gly
Compartment: peroxisomal matrix
Enzyme or catalyst: Homologues of SGAT, L-serine:glyoxylate transaminase activity (EC 2.6.1.45)
Where:
  L-Ser = L-serine
  hydroxypyruvate = 3-hydroxypyruvic acid
  Gly = glycine
  Homologues of SGAT = any of OE9A116929, OE9A117336, OE9A104140
Next: step 3

(3) hydroxypyruvate+NADH -> glycerate+NAD+
Equation: hydroxypyruvate + NADH -> glycerate + NAD+
Compartment: peroxisomal matrix
Enzyme or catalyst: OE9A048457, hydroxypyruvate reductase (NADH) activity (EC 1.1.1.29)
Where:
  glycerate = D-glyceric acid

(4) glyoxylate+glutamate -> glycine+alpha-ketoglutarate
Equation: L-Glu + glyoxylate -> Gly + 2OG
Compartment: peroxisomal matrix
Enzyme or catalyst: Homologues of GGAT, glycine:2-oxoglutarate transaminase activity (EC 2.6.1.4)
Where:
  L-Glu = L-glutamic acid
  2OG = 2-oxoglutarate(2-)
  Homologues of GGAT = any of OE9A066121, OE9A113835

(5) D-ribulose-1,5-bisphosphate+O2 -> 2-phosphoglycolate+3-phosphoglycerate
Equation: D-ribulose-1,5-bisphosphate + O2 -> 2-phosphoglycolate + 3PG
Compartment: chloroplast
Enzyme or catalyst: RuBisCO, ribulose-bisphosphate carboxylase activity (EC 4.1.1.39)
Where:
  D-ribulose-1,5-bisphosphate = D-ribose 1,5-bisphosphate
  2-phosphoglycolate = 2-phosphoglycolic acid
  3PG = 3-phosphonato-D-glycerate(3-)
  RuBisCO = complex of Homologues of rbcS, OE9A105680
  Homologues of rbcS = any of OE9A011790, OE9A080904, OE9A082796
Next: step 6

(6) 2-phosphoglycolate+H2O -> glycolate+phosphate
Equation: 2-phosphoglycolate + H2O -> glycolate + phosphate
Compartment: chloroplast
Enzyme or catalyst: OE9A073062, phosphoglycolate phosphatase activity (EC 3.1.3.18)
Where:
  glycolate = glycolic acid

(7) glycine+5,10-CH2-THF -> serine+THF
Equation: Gly + 5,10-methylene-THF -> L-Ser + THF
Compartment: mitochondrial matrix
Where:
  5,10-methylene-THF = (6R)-5,10-methylenetetrahydrofolate(2-)
  THF = (6S)-5,6,7,8-tetrahydrofolate(2-)
Next: step 8

(8) glycine+NAD+THF -> 5,10-ch2-THF+CO2+NH3+NADH
Equation: Gly + NAD+ + THF -> 5,10-methylene-THF + CO2 + NADH + NH3
Compartment: mitochondrial matrix
Enzyme or catalyst: GDC, glycine dehydrogenase (decarboxylating) activity (EC 1.4.4.2)
Where:
  GDC = complex of GDC-H, Homologues of 2-oxoglutarate dehydrogenase, OE9A079070, Homologues of GDC-T
  GDC-H = any of Homologues of GDC-H, OE9A107774, OE9A101037
  Homologues of GDC-H = any of OE9A121428, OE9A029840
  Homologues of 2-oxoglutarate dehydrogenase = any of OE9A062740, OE9A022116, OE9A049525
  Homologues of GDC-T = any of OE9A039395, OE9A009814, OE9A026759
Next: step 7

(9) glycerate+ATP -> 3-phosphoglycerate+ADP
Equation: glycerate + ATP -> ADP + 3PG
Compartment: chloroplast

Members (26): OE9A009814, OE9A011790, OE9A016382, OE9A022116, OE9A026759, OE9A029840, OE9A039395, OE9A048457, OE9A049525, OE9A062740, OE9A066121, OE9A073062, OE9A074087, OE9A079070, OE9A080904, OE9A082796, OE9A100805, OE9A101037, OE9A104140, OE9A105680, OE9A107774, OE9A113573, OE9A113835, OE9A116929, OE9A117336, OE9A121428